Organism: Homo sapiens

Predicted complexes listed under this subunit:
- LRP2, TRAM2, [this subunit], TTYH2, MANSC1 [hu.MAP3]
- LRP2, TRAM2, ANKRD13C, [this subunit], TTYH2, MANSC1 [hu.MAP3]
- TP53I11, LRP2, TRAM2, ANKRD13C, [this subunit], TTYH2, MANSC1 [hu.MAP3]

Subunit: SLC35F5